Organism: Acetobacteroides hydrogenigenes. Proteins placed by automatic annotation (unreviewed entries).

Sub-pathway: protoheme from protoporphyrin-IX
Step 1 of 1: protoporphyrin ferrochelatase (EC 4.98.1.1); coproporphyrin ferrochelatase (EC 4.99.1.9). Genes: hemH (CLV25_106171, A0A4R2EVC1)
  heme b + 2 H(+) = protoporphyrin IX + Fe(2+) [RHEA:22584]
  Fe-coproporphyrin III + 2 H(+) = coproporphyrin III + Fe(2+) [RHEA:49572]

Not placed at a step:
Member: coproporphyrinogen III oxidase (coproporphyrin-forming) (EC 1.3.3.15). Genes: CLV25_10889 (A0A4V2RP98)
  coproporphyrinogen III + 3 O2 = coproporphyrin III + 3 H2O2 [RHEA:43436]

Pathway: protoheme biosynthesis (porphyrin-containing compound metabolism) in Acetobacteroides hydrogenigenes.
